UDP-alpha-D-glucuronate biosynthesis in Geothermobacter hydrogeniphilus

Class: Nucleotide-sugar biosynthesis. Proteins placed by automatic annotation (unreviewed entries).

Sub-pathway: UDP-alpha-D-glucuronate from UDP-alpha-D-glucose
Step 1 of 1: UDP-glucose 6-dehydrogenase (EC 1.1.1.22). Genes: B5V00_16750 (A0A1X0XI21)
  UDP-alpha-D-glucose + 2 NAD(+) + H2O = UDP-alpha-D-glucuronate + 2 NADH + 3 H(+) [RHEA:23596]
